N(7)-methylguanine-tRNA biosynthesis in Oryza brachyantha

Class: tRNA modification. Proteins placed by automatic annotation (unreviewed entries).

Member: tRNA (guanine(46)-N(7))-methyltransferase (EC 2.1.1.33). Genes: OB06G18160 (J3MCS2)
  guanosine(46) in tRNA + S-adenosyl-L-methionine = N(7)-methylguanosine(46) in tRNA + S-adenosyl-L-homocysteine [RHEA:42708]
Other members. Genes: LOC102715556 (J3LSS3)
